Tyrosine, Tryptophan, and Phenylalanine Metabolism in Haematomicrobium sanguinis DSM 21259
Subsystem of EMBL GEMs Haematomicrobium sanguinis DSM 21259, a genome-scale metabolic model of Haematomicrobium sanguinis DSM 21259. It holds 19 reactions and 19 genes.
The model file names no subsystems; reactions are grouped by the subsystem or pathway that their identifiers have in BiGG, VMH, KEGG or MetaCyc, so a group may be only a fragment of its pathway.

reaction | equation | compartment | EC | gene rule | PMID
3-deoxy-D-arabino-heptulosonate 7-phosphate synthetase | D-Erythrose 4-phosphate + H2O + Phosphoenolpyruvate -> 2-Dehydro-3-deoxy-D-arabino-heptonate 7-phosphate + Phosphate | cytosol | 2.5.1.54 | WP_026529602.1 | -
3-dehydroquinate synthase | 2-Dehydro-3-deoxy-D-arabino-heptonate 7-phosphate -> 3-Dehydroquinate + Phosphate | cytosol | 4.2.3.4 | WP_026531194.1 | -
3-dehydroquinate dehydratase, irreversible | 3-Dehydroquinate -> 3-Dehydroshikimate + H2O | cytosol | 4.2.1.10 | WP_026529506.1 | -
Shikimate dehydrogenase | 3-Dehydroshikimate + H+ + NADPH <-> NADP+ + Shikimate | cytosol | 1.1.1.282 | WP_026530988.1 or WP_026531196.1 | -
Shikimate kinase | ATP + Shikimate -> ADP + H+ + Shikimate 5-phosphate | cytosol | 2.7.1.71 | WP_051620186.1 | -
3-phosphoshikimate 1-carboxyvinyltransferase | Phosphoenolpyruvate + Shikimate 5-phosphate <-> 5-O-(1-Carboxyvinyl)-3-phosphoshikimate + Phosphate | cytosol | 2.5.1.19 | WP_026529702.1 or WP_026530383.1 | -
Chorismate synthase | 5-O-(1-Carboxyvinyl)-3-phosphoshikimate -> Chorismate + Phosphate | cytosol | 4.2.3.5 | WP_026531195.1 | -
Anthranilate synthase | Chorismate + L-Glutamine -> Anthranilate + L-Glutamate + H+ + Pyruvate | cytosol | 4.1.3.27 | WP_026530645.1 | -
Anthranilate phosphoribosyltransferase | Anthranilate + 5-Phospho-alpha-D-ribose 1-diphosphate -> Diphosphate + N-(5-Phospho-D-ribosyl)anthranilate | cytosol | 2.4.2.18 | WP_084157234.1 | -
Phosphoribosylanthranilate isomerase (irreversible) | N-(5-Phospho-D-ribosyl)anthranilate -> 1-(2-Carboxyphenylamino)-1-deoxy-D-ribulose 5-phosphate | cytosol | 5.3.1.24 | WP_026530574.1 | -
Indole-3-glycerol-phosphate synthase | 1-(2-Carboxyphenylamino)-1-deoxy-D-ribulose 5-phosphate + H+ -> C'-(3-Indolyl)-glycerol 3-phosphate + CO2 + H2O | cytosol | 4.1.1.48 | WP_051620047.1 | -
Tryptophan synthase (indoleglycerol phosphate) | C'-(3-Indolyl)-glycerol 3-phosphate + L-Serine -> Glyceraldehyde 3-phosphate + H2O + L-Tryptophan | cytosol | 4.2.1.20 | WP_035745642.1 and WP_051620048.1 | -
Tryptophan synthase (indoleglycerol phosphate) | C'-(3-Indolyl)-glycerol 3-phosphate -> Glyceraldehyde 3-phosphate + Indole | cytosol | 4.2.1.20 | WP_035745642.1 and WP_051620048.1 | -
Tryptophan synthase (indole) | Indole + L-Serine -> H2O + L-Tryptophan | cytosol | 4.2.1.20 | WP_035745642.1 and WP_051620048.1 | -
Phenylalanine transaminase | 2-Oxoglutarate + L-Phenylalanine <-> L-Glutamate + Phenylpyruvate | cytosol | 2.6.1.9 | WP_026529355.1 or WP_084157136.1 | -
Tyrosine transaminase | 2-Oxoglutarate + L-Tyrosine <-> 3-(4-Hydroxyphenyl)pyruvate + L-Glutamate | cytosol | 2.6.1.1, 2.6.1.5, 2.6.1.57 | WP_026529355.1 | -
Chorismate mutase | Chorismate -> Prephenate | cytosol | 5.4.99.5 | WP_084157157.1 | -
Prephenate dehydrogenase | NAD+ + Prephenate -> 3-(4-Hydroxyphenyl)pyruvate + CO2 + NADH | cytosol | 1.3.1.12 | WP_026529702.1 or WP_084157157.1 | -
Prephenate dehydratase | H+ + Prephenate -> CO2 + H2O + Phenylpyruvate | cytosol | 4.2.1.91 | WP_084157090.1 or WP_084157157.1 | -